Organism: Spirodela polyrhiza
Source: MapMan bin assignment (PLAZA 5.0)

Genes assigned to this bin (8):
Spipo0G0008600, Spipo1G0020800, Spipo21G0027300, Spipo25G0002000, Spipo29G0008700, Spipo2G0012500, Spipo2G0036300, Spipo4G0029200

MapMan bin: Enzyme classification > EC_2 transferases > EC_2.5 transferase transferring alkyl or aryl group, other than methyl group
Identifier: 50.2.5
Parent bin: Enzyme classification > EC_2 transferases
